Organism: Gulosibacter macacae. Proteins placed by automatic annotation (unreviewed entries).

Sub-pathway: L-serine from 3-phospho-D-glycerate
Step 1 of 3: phosphoglycerate dehydrogenase (EC 1.1.1.95); 2-oxoglutarate reductase (EC 1.1.1.399). Genes: EG850_06090 (A0A3P3VVY8)
  (2R)-3-phosphoglycerate + NAD(+) = 3-phosphooxypyruvate + NADH + H(+) [RHEA:12641]
  (R)-2-hydroxyglutarate + NAD(+) = 2-oxoglutarate + NADH + H(+) [RHEA:49612]
Step 2 of 3: phosphoserine transaminase (EC 2.6.1.52). Genes: EG850_04005 (A0A3P3W3R7)
  O-phospho-L-serine + 2-oxoglutarate = 3-phosphooxypyruvate + L-glutamate [RHEA:14329]
  4-(phosphooxy)-L-threonine + 2-oxoglutarate = (R)-3-hydroxy-2-oxo-4-phosphooxybutanoate + L-glutamate [RHEA:16573]
Step 3 of 3: phosphoserine phosphatase (EC 3.1.3.3). Genes: serB (EG850_05145, A0A3P3W3B6)
  O-phospho-D-serine + H2O = D-serine + phosphate [RHEA:24873]
  O-phospho-L-serine + H2O = L-serine + phosphate [RHEA:21208]

Pathway: L-serine biosynthesis (amino-acid biosynthesis) in Gulosibacter macacae.
